Regulon: glysoja_047109 targets
Species: Glycine soja
Database: PlantRegMap
Method: promoter motif matches that lie in conserved elements or pass the FunTFBS conservation filter

Targets with a functional binding site (FunTFBS) (397):
glysoja_000253, glysoja_000280, glysoja_000704, glysoja_000728, glysoja_000769, glysoja_000854, glysoja_000893, glysoja_000903, glysoja_001127, glysoja_001199, glysoja_001293, glysoja_001476, glysoja_001512, glysoja_001650, glysoja_001664, glysoja_001708, glysoja_001712, glysoja_001762, glysoja_001865, glysoja_001893, glysoja_002015, glysoja_002058, glysoja_002062, glysoja_002358, glysoja_002441,
glysoja_002476, glysoja_002477, glysoja_002605, glysoja_002668, glysoja_002995, glysoja_003390, glysoja_003405, glysoja_003439, glysoja_003707, glysoja_003976, glysoja_004235, glysoja_004258, glysoja_004396, glysoja_004742, glysoja_004864, glysoja_004984, glysoja_005032, glysoja_005277, glysoja_005399, glysoja_005518, glysoja_005626, glysoja_005736, glysoja_005796, glysoja_005830, glysoja_005886,
glysoja_005967, glysoja_005992, glysoja_006236, glysoja_006298, glysoja_006469, glysoja_006496, glysoja_006971, glysoja_006982, glysoja_007324, glysoja_007424, glysoja_007671, glysoja_007774, glysoja_007805, glysoja_008092, glysoja_008244, glysoja_008561, glysoja_008631, glysoja_008737, glysoja_008768, glysoja_008879, glysoja_008905, glysoja_008939, glysoja_009113, glysoja_009114, glysoja_009214,
glysoja_009221, glysoja_009334, glysoja_009394, glysoja_009402, glysoja_009461, glysoja_009463, glysoja_009548, glysoja_009741, glysoja_009929, glysoja_009954, glysoja_010060, glysoja_010185, glysoja_010298, glysoja_010390, glysoja_010515, glysoja_010652, glysoja_010653, glysoja_010674, glysoja_010821, glysoja_010823, glysoja_011415, glysoja_011481, glysoja_011513, glysoja_011572, glysoja_011623,
glysoja_011645, glysoja_011719, glysoja_011885, glysoja_011902, glysoja_011969, glysoja_011995, glysoja_012028, glysoja_012148, glysoja_012221, glysoja_012230, glysoja_012515, glysoja_012516, glysoja_012522, glysoja_012670, glysoja_012709, glysoja_012795, glysoja_012889, glysoja_012984, glysoja_013165, glysoja_013177, glysoja_013188, glysoja_013375, glysoja_013409, glysoja_013446, glysoja_013502,
glysoja_013739, glysoja_013816, glysoja_013993, glysoja_014170, glysoja_014264, glysoja_014275, glysoja_014302, glysoja_014408, glysoja_014412, glysoja_014500, glysoja_014672, glysoja_014673, glysoja_014677, glysoja_014700, glysoja_014998, glysoja_015192, glysoja_015250, glysoja_015311, glysoja_015841, glysoja_015842, glysoja_015848, glysoja_015989, glysoja_016010, glysoja_016055, glysoja_016319,
glysoja_016434, glysoja_016484, glysoja_016708, glysoja_016808, glysoja_017095, glysoja_017141, glysoja_017160, glysoja_017213, glysoja_017381, glysoja_017413, glysoja_017446, glysoja_017510, glysoja_017639, glysoja_017684, glysoja_017775, glysoja_017870, glysoja_017873, glysoja_017882, glysoja_017938, glysoja_017943, glysoja_017959, glysoja_017974, glysoja_018088, glysoja_018387, glysoja_018765,
glysoja_018994, glysoja_019028, glysoja_019139, glysoja_019194, glysoja_019356, glysoja_019527, glysoja_019637, glysoja_019638, glysoja_019652, glysoja_019673, glysoja_019927, glysoja_019931, glysoja_019970, glysoja_020059, glysoja_020116, glysoja_020158, glysoja_020391, glysoja_020442, glysoja_020501, glysoja_020527, glysoja_020565, glysoja_020619, glysoja_020730, glysoja_020769, glysoja_021074,
glysoja_021177, glysoja_021306, glysoja_021680, glysoja_021725, glysoja_021815, glysoja_021930, glysoja_022008, glysoja_022028, glysoja_022029, glysoja_022141, glysoja_022268, glysoja_022306, glysoja_022385, glysoja_022552, glysoja_022650, glysoja_022651, glysoja_022687, glysoja_022785, glysoja_023060, glysoja_023150, glysoja_023152, glysoja_023422, glysoja_023450, glysoja_023586, glysoja_023587,
glysoja_023754, glysoja_023813, glysoja_023832, glysoja_024493, glysoja_024504, glysoja_024559, glysoja_024561, glysoja_024671, glysoja_024838, glysoja_025028, glysoja_025144, glysoja_025182, glysoja_025241, glysoja_025366, glysoja_025398, glysoja_025478, glysoja_025536, glysoja_025556, glysoja_025740, glysoja_025761, glysoja_025762, glysoja_025967, glysoja_025968, glysoja_026095, glysoja_026188,
glysoja_026395, glysoja_026510, glysoja_026511, glysoja_026788, glysoja_026945, glysoja_027165, glysoja_027270, glysoja_027302, glysoja_027410, glysoja_027665, glysoja_027666, glysoja_027880, glysoja_028034, glysoja_028104, glysoja_028170, glysoja_028268, glysoja_028283, glysoja_028475, glysoja_028626, glysoja_028889, glysoja_028890, glysoja_028893, glysoja_028911, glysoja_029019, glysoja_029113,
glysoja_029138, glysoja_029243, glysoja_029326, glysoja_029426, glysoja_029667, glysoja_029823, glysoja_029897, glysoja_030453, glysoja_030531, glysoja_030604, glysoja_030800, glysoja_030837, glysoja_030908, glysoja_031290, glysoja_031375, glysoja_031414, glysoja_031468, glysoja_031511, glysoja_031603, glysoja_031702, glysoja_031993, glysoja_032186, glysoja_032465, glysoja_032488, glysoja_032768,
glysoja_032823, glysoja_032839, glysoja_032941, glysoja_033376, glysoja_033565, glysoja_033804, glysoja_033839, glysoja_034064, glysoja_034146, glysoja_034269, glysoja_034271, glysoja_034382, glysoja_034445, glysoja_034633, glysoja_034714, glysoja_035187, glysoja_035284, glysoja_035421, glysoja_036079, glysoja_036446, glysoja_036447, glysoja_036553, glysoja_036683, glysoja_036753, glysoja_037029,
glysoja_037376, glysoja_037478, glysoja_037494, glysoja_037517, glysoja_037558, glysoja_037589, glysoja_037682, glysoja_037686, glysoja_037764, glysoja_037843, glysoja_038348, glysoja_038412, glysoja_038513, glysoja_038724, glysoja_038819, glysoja_038912, glysoja_039168, glysoja_039171, glysoja_039248, glysoja_039456, glysoja_039472, glysoja_039500, glysoja_039927, glysoja_039943, glysoja_040160,
glysoja_040181, glysoja_040658, glysoja_040691, glysoja_040756, glysoja_040871, glysoja_041143, glysoja_041412, glysoja_041560, glysoja_041604, glysoja_041695, glysoja_041806, glysoja_042011, glysoja_042497, glysoja_042574, glysoja_042639, glysoja_042845, glysoja_043056, glysoja_043326, glysoja_043492, glysoja_043614, glysoja_043687, glysoja_044059, glysoja_044395, glysoja_044541, glysoja_044921,
glysoja_045214, glysoja_045315, glysoja_045349, glysoja_045405, glysoja_045555, glysoja_045717, glysoja_045756, glysoja_045888, glysoja_045955, glysoja_046033, glysoja_046152, glysoja_046475, glysoja_046615, glysoja_046762, glysoja_047303, glysoja_047677, glysoja_048218, glysoja_048495, glysoja_049297, glysoja_049347, glysoja_049460, glysoja_049929

Targets with a motif in a conserved element (610):
glysoja_000123, glysoja_000220, glysoja_000397, glysoja_000398, glysoja_000450, glysoja_000553, glysoja_000611, glysoja_000612, glysoja_000664, glysoja_000745, glysoja_000849, glysoja_000850, glysoja_000940, glysoja_000971, glysoja_001133, glysoja_001139, glysoja_001158, glysoja_001179, glysoja_001220, glysoja_001247, glysoja_001357, glysoja_001426, glysoja_001517, glysoja_001524, glysoja_001675,
glysoja_001821, glysoja_001859, glysoja_001892, glysoja_002026, glysoja_002054, glysoja_002085, glysoja_002185, glysoja_002234, glysoja_002250, glysoja_002275, glysoja_002291, glysoja_002293, glysoja_002298, glysoja_002543, glysoja_002597, glysoja_002644, glysoja_002711, glysoja_002893, glysoja_003017, glysoja_003169, glysoja_003249, glysoja_003322, glysoja_003368, glysoja_003502, glysoja_003649,
glysoja_003720, glysoja_003756, glysoja_003783, glysoja_003795, glysoja_003838, glysoja_003858, glysoja_003879, glysoja_003918, glysoja_003945, glysoja_004002, glysoja_004023, glysoja_004057, glysoja_004114, glysoja_004135, glysoja_004162, glysoja_004287, glysoja_004293, glysoja_004358, glysoja_004387, glysoja_004526, glysoja_004647, glysoja_004767, glysoja_004858, glysoja_004926, glysoja_005216,
glysoja_005237, glysoja_005283, glysoja_005470, glysoja_005532, glysoja_005637, glysoja_005750, glysoja_005766, glysoja_005785, glysoja_005900, glysoja_005901, glysoja_005929, glysoja_005970, glysoja_005988, glysoja_006079, glysoja_006116, glysoja_006180, glysoja_006342, glysoja_006373, glysoja_006384, glysoja_006403, glysoja_006464, glysoja_006519, glysoja_006620, glysoja_006823, glysoja_006868,
glysoja_006906, glysoja_007043, glysoja_007084, glysoja_007087, glysoja_007156, glysoja_007268, glysoja_007335, glysoja_007391, glysoja_007411, glysoja_007525, glysoja_007849, glysoja_007857, glysoja_007949, glysoja_008093, glysoja_008440, glysoja_008467, glysoja_008683, glysoja_008724, glysoja_008828, glysoja_008868, glysoja_009045, glysoja_009083, glysoja_009147, glysoja_009177, glysoja_009275,
glysoja_009304, glysoja_009346, glysoja_009517, glysoja_009521, glysoja_009550, glysoja_009558, glysoja_009646, glysoja_009697, glysoja_009724, glysoja_009736, glysoja_009844, glysoja_009919, glysoja_009938, glysoja_009956, glysoja_010151, glysoja_010173, glysoja_010192, glysoja_010285, glysoja_010286, glysoja_010287, glysoja_010316, glysoja_010517, glysoja_010578, glysoja_010584, glysoja_010613,
glysoja_010654, glysoja_010844, glysoja_010894, glysoja_010968, glysoja_010979, glysoja_010995, glysoja_011003, glysoja_011058, glysoja_011177, glysoja_011289, glysoja_011328, glysoja_011551, glysoja_011601, glysoja_011637, glysoja_011811, glysoja_011859, glysoja_011867, glysoja_011921, glysoja_011934, glysoja_011941, glysoja_011965, glysoja_012179, glysoja_012189, glysoja_012348, glysoja_012724,
glysoja_012843, glysoja_012869, glysoja_012873, glysoja_012913, glysoja_013022, glysoja_013077, glysoja_013121, glysoja_013182, glysoja_013199, glysoja_013254, glysoja_013293, glysoja_013302, glysoja_013411, glysoja_013421, glysoja_013453, glysoja_013500, glysoja_013657, glysoja_013677, glysoja_013758, glysoja_013784, glysoja_013832, glysoja_013957, glysoja_014007, glysoja_014020, glysoja_014036,
glysoja_014139, glysoja_014177, glysoja_014311, glysoja_014325, glysoja_014331, glysoja_014349, glysoja_014355, glysoja_014443, glysoja_014490, glysoja_014644, glysoja_014756, glysoja_014828, glysoja_014835, glysoja_014861, glysoja_014867, glysoja_014870, glysoja_014943, glysoja_014981, glysoja_015037, glysoja_015050, glysoja_015127, glysoja_015140, glysoja_015177, glysoja_015203, glysoja_015424,
glysoja_015546, glysoja_015564, glysoja_015572, glysoja_015574, glysoja_015603, glysoja_015647, glysoja_015698, glysoja_015745, glysoja_015783, glysoja_015820, glysoja_015833, glysoja_015836, glysoja_015984, glysoja_015995, glysoja_016114, glysoja_016270, glysoja_016271, glysoja_016274, glysoja_016295, glysoja_016298, glysoja_016335, glysoja_016447, glysoja_016530, glysoja_016657, glysoja_016687,
glysoja_016694, glysoja_016771, glysoja_016772, glysoja_016845, glysoja_016884, glysoja_016934, glysoja_016999, glysoja_017038, glysoja_017177, glysoja_017267, glysoja_017416, glysoja_017494, glysoja_017525, glysoja_017529, glysoja_017569, glysoja_017571, glysoja_017667, glysoja_017822, glysoja_017835, glysoja_017936, glysoja_017998, glysoja_017999, glysoja_018117, glysoja_018118, glysoja_018298,
glysoja_018329, glysoja_018333, glysoja_018360, glysoja_018382, glysoja_018434, glysoja_018548, glysoja_018663, glysoja_018782, glysoja_018907, glysoja_019027, glysoja_019055, glysoja_019096, glysoja_019103, glysoja_019136, glysoja_019159, glysoja_019237, glysoja_019286, glysoja_019355, glysoja_019390, glysoja_019484, glysoja_019544, glysoja_019553, glysoja_019563, glysoja_019647, glysoja_019664,
glysoja_019690, glysoja_019747, glysoja_019760, glysoja_020183, glysoja_020303, glysoja_020392, glysoja_020425, glysoja_020431, glysoja_020447, glysoja_020546, glysoja_020552, glysoja_020570, glysoja_020645, glysoja_020646, glysoja_020698, glysoja_020748, glysoja_020972, glysoja_021011, glysoja_021045, glysoja_021127, glysoja_021174, glysoja_021203, glysoja_021239, glysoja_021292, glysoja_021490,
glysoja_021620, glysoja_021664, glysoja_021717, glysoja_021922, glysoja_022147, glysoja_022171, glysoja_022204, glysoja_022294, glysoja_022397, glysoja_022399, glysoja_022424, glysoja_022447, glysoja_022492, glysoja_022539, glysoja_022585, glysoja_022635, glysoja_022761, glysoja_022926, glysoja_023105, glysoja_023185, glysoja_023190, glysoja_023237, glysoja_023304, glysoja_023442, glysoja_023499,
glysoja_023512, glysoja_023606, glysoja_023696, glysoja_024391, glysoja_024452, glysoja_024519, glysoja_024560, glysoja_024570, glysoja_024603, glysoja_024604, glysoja_024729, glysoja_024995, glysoja_025093, glysoja_025275, glysoja_025373, glysoja_025629, glysoja_025682, glysoja_025825, glysoja_025913, glysoja_025914, glysoja_025992, glysoja_026149, glysoja_026333, glysoja_026399, glysoja_026513,
glysoja_026781, glysoja_026838, glysoja_026876, glysoja_026959, glysoja_027117, glysoja_027170, glysoja_027265, glysoja_027349, glysoja_027353, glysoja_027372, glysoja_027394, glysoja_027483, glysoja_027575, glysoja_027624, glysoja_027770, glysoja_027818, glysoja_027820, glysoja_028022, glysoja_028028, glysoja_028096, glysoja_028114, glysoja_028157, glysoja_028158, glysoja_028205, glysoja_028224,
glysoja_028231, glysoja_028243, glysoja_028269, glysoja_028333, glysoja_028347, glysoja_028362, glysoja_028523, glysoja_028700, glysoja_028797, glysoja_028952, glysoja_028981, glysoja_029171, glysoja_029306, glysoja_029350, glysoja_029400, glysoja_029464, glysoja_029616, glysoja_029856, glysoja_029908, glysoja_029962, glysoja_029974, glysoja_030123, glysoja_030200, glysoja_030285, glysoja_030424,
glysoja_030479, glysoja_030696, glysoja_030784, glysoja_030809, glysoja_030844, glysoja_030889, glysoja_031033, glysoja_031109, glysoja_031167, glysoja_031228, glysoja_031395, glysoja_031461, glysoja_031517, glysoja_031526, glysoja_031739, glysoja_031801, glysoja_031815, glysoja_031876, glysoja_032015, glysoja_032018, glysoja_032093, glysoja_032195, glysoja_032229, glysoja_032239, glysoja_032516,
glysoja_032606, glysoja_032677, glysoja_032693, glysoja_032799, glysoja_032837, glysoja_032868, glysoja_032949, glysoja_032969, glysoja_032975, glysoja_032987, glysoja_033011, glysoja_033016, glysoja_033256, glysoja_033300, glysoja_033329, glysoja_033352, glysoja_033358, glysoja_033470, glysoja_033472, glysoja_033611, glysoja_033827, glysoja_034053, glysoja_034160, glysoja_034192, glysoja_034195,
glysoja_034322, glysoja_034379, glysoja_034823, glysoja_034832, glysoja_034857, glysoja_034914, glysoja_035226, glysoja_035259, glysoja_035272, glysoja_035278, glysoja_035300, glysoja_035309, glysoja_035569, glysoja_035765, glysoja_035781, glysoja_035846, glysoja_035884, glysoja_036134, glysoja_036143, glysoja_036164, glysoja_036208, glysoja_036319, glysoja_036474, glysoja_036566, glysoja_036581,
glysoja_036664, glysoja_036737, glysoja_036885, glysoja_036978, glysoja_036989, glysoja_037061, glysoja_037071, glysoja_037170, glysoja_037234, glysoja_037523, glysoja_037637, glysoja_037696, glysoja_037745, glysoja_037797, glysoja_037950, glysoja_038095, glysoja_038163, glysoja_038191, glysoja_038251, glysoja_038398, glysoja_038615, glysoja_038641, glysoja_038666, glysoja_038719, glysoja_038787,
glysoja_038965, glysoja_039012, glysoja_039032, glysoja_039049, glysoja_039179, glysoja_039367, glysoja_039381, glysoja_039420, glysoja_039505, glysoja_039876, glysoja_040064, glysoja_040141, glysoja_040173, glysoja_040261, glysoja_040350, glysoja_040493, glysoja_040521, glysoja_040536, glysoja_040580, glysoja_040632, glysoja_041039, glysoja_041054, glysoja_041263, glysoja_041539, glysoja_041628,
glysoja_041741, glysoja_041743, glysoja_041744, glysoja_041820, glysoja_042124, glysoja_042128, glysoja_042146, glysoja_042160, glysoja_042197, glysoja_042369, glysoja_042454, glysoja_042633, glysoja_042791, glysoja_042958, glysoja_043117, glysoja_043437, glysoja_043469, glysoja_043476, glysoja_043527, glysoja_043580, glysoja_043838, glysoja_044061, glysoja_044233, glysoja_044247, glysoja_044363,
glysoja_044445, glysoja_044487, glysoja_044788, glysoja_045140, glysoja_045195, glysoja_045212, glysoja_045297, glysoja_045592, glysoja_045623, glysoja_045686, glysoja_045860, glysoja_046273, glysoja_046331, glysoja_046434, glysoja_046436, glysoja_046772, glysoja_047040, glysoja_047117, glysoja_047119, glysoja_047135, glysoja_047632, glysoja_047709, glysoja_048029, glysoja_048497, glysoja_048580,
glysoja_049081, glysoja_049121, glysoja_049354, glysoja_049450, glysoja_049592, glysoja_049744, glysoja_049880, glysoja_050009, glysoja_050012, glysoja_050019
